Organism: Novosphingobium kunmingense. Proteins placed by automatic annotation (unreviewed entries).

Sub-pathway: menaquinol from 1,4-dihydroxy-2-naphthoate
Step 2 of 2: demethylmenaquinone methyltransferase (EC 2.1.1.163); 2-methoxy-6-polyprenyl-1,4-benzoquinol methylase (EC 2.1.1.201). Genes: ubiE (B0I00_2299, A0A2N0H6Y5)
  a 2-demethylmenaquinol + S-adenosyl-L-methionine = a menaquinol + S-adenosyl-L-homocysteine + H(+) [RHEA:42640]
  a 2-methoxy-6-(all-trans-polyprenyl)benzene-1,4-diol + S-adenosyl-L-methionine = a 5-methoxy-2-methyl-3-(all-trans-polyprenyl)benzene-1,4-diol + S-adenosyl-L-homocysteine + H(+) [RHEA:28286]

Pathway: menaquinone biosynthesis (quinol/quinone metabolism) in Novosphingobium kunmingense.
